7-cyano-7-deazaguanine biosynthesis in Chloroflexus islandicus

Class: Purine metabolism. Proteins placed by automatic annotation (unreviewed entries).

Member: 6-carboxytetrahydropterin synthase (EC 4.1.2.50). Genes: A6A03_13705 (A0A178MBJ9), A6A03_08565 (A0A178MI46)
  7,8-dihydroneopterin 3'-triphosphate + H2O = 6-carboxy-5,6,7,8-tetrahydropterin + triphosphate + acetaldehyde + 2 H(+) [RHEA:27966]
